Organism: Hafnia alvei ATCC 51873
Category: Metabolite Pathway / Metabolic
Propagated by homology from SMP0002054

## Summary
Spermidine is formed from decarboxy-SAM and putrescine by catalyzing spermidine synthase (also knowns as polyamine aminopropyltransferase). The source of putrescine is transported from outside of cell by putrescine/spermidine ABC transporter. Decarboxy-SAM comes from S-Adenosylmethionine with catalyzation of adenosylmethionine decarboxylase and cofactors: pyruvic acid and magnesium. The other product of the aminopropyltransferase reaction is S-methyl-5'-thioadenosine (MTA), which can be recycled back to L-methionine in many organisms, but not in E. coli. Inhibition of E. coli adenosylmethionine decarboxylase by spermidine appears to be the most significant regulator of polyamine biosynthesis, probably limiting it when the intracellular spermidine concentration becomes excessive. In E. coli most intracellular spermidine is bound to nucleic acids and phospholipids. (EcoCyc)

## Genes in the diagram
HMPREF0454_01012, HMPREF0454_02701, HMPREF0454_02700, HMPREF0454_04130, HMPREF0454_04454, HMPREF0454_00452

## Compounds and other labels in the diagram
5'-Methylthioadenosine; Adenosine diphosphate; Adenosine triphosphate; Biotin; Carbon dioxide; Decarboxy-SAM; Hydrogen Ion; Phosphate; Putrescine; S-Adenosylmethionine; Spermidine; Water

Pathway: Spermidine Biosynthesis I (SMP0471766)